EMBL GEMs Bacillus korlensis NBRC 107688: PHAs Metabolism
Organism: Bacillus korlensis NBRC 107688
4 reactions and 1 gene.
The model file names no subsystems; reactions are grouped by the subsystem or pathway that their identifiers have in BiGG, VMH, KEGG or MetaCyc, so a group may be only a fragment of its pathway.

1. 3 Hydroxyacyl ACPCoA Transacylase
   (R)-3-Hydroxydecanoyl-[acyl-carrier protein] + CoA <=> Acyl carrier protein + (R)-Hydroxydecanoyl-CoA  (cytosol)

2. 3 Hydroxyacyl ACPCoA Transacylase
   (R)-3-Hydroxyoctanoyl-[acyl-carrier protein] + CoA <=> Acyl carrier protein + (R)-Hydroxyoctanoyl-CoA  (cytosol)

3. 3R  3 Hydroxyacyl CoANADP oxidoreductase, EC 1.1.1.36
   3-Oxooctanoyl-CoA + H+ + NADPH <=> NADP+ + (R)-Hydroxyoctanoyl-CoA  (cytosol)
   Genes: WP_066047914.1

4. 3R  3 Hydroxyacyl CoANADP oxidoreductase, EC 1.1.1.36
   3-Oxodecanoyl-CoA + H+ + NADPH <=> NADP+ + (R)-Hydroxydecanoyl-CoA  (cytosol)
   Genes: WP_066047914.1